Folate biosynthesis - Lactiplantibacillus brownii
KEGG pathway lbs00790
Organism: Lactiplantibacillus brownii (Prokaryotes > Bacteria > Bacilli > Lactiplantibacillus)
Genes are placed on KEGG's reference pathway by orthology. The organism may not use every step.
Only part of this genome's gene assignments is listed here.
Class: Metabolism > Metabolism of cofactors and vitamins

Tetrahydrofolate biosynthesis, GTP => THF (module M00126, partly present):
1) GTP => Formamidopyrimidine nucleoside triphosphate. GTP + H2O <=> Formamidopyrimidine nucleoside triphosphate (R00428, EC 3.5.4.16). Catalysed by GTP cyclohydrolase IA: folE (MH1LPH_25950).
2) Formamidopyrimidine nucleoside triphosphate => 2,5-Diaminopyrimidine nucleoside triphosphate. Formamidopyrimidine nucleoside triphosphate + H2O <=> 2,5-Diaminopyrimidine nucleoside triphosphate + Formate (R05046, EC 3.5.4.16). Catalysed by GTP cyclohydrolase IA: folE.
3) 2,5-Diaminopyrimidine nucleoside triphosphate <=> 2,5-Diamino-6-(5'-triphosphoryl-3',4'-trihydroxy-2'-oxopentyl)-amino-4-oxopyrimidine (R05048, EC 3.5.4.16). Catalysed by GTP cyclohydrolase IA: folE.
4) 2,5-Diamino-6-(5'-triphosphoryl-3',4'-trihydroxy-2'-oxopentyl)-amino-4-oxopyrimidine => 7,8-Dihydroneopterin 3'-triphosphate. 7,8-Dihydroneopterin 3'-triphosphate + H2O <=> 2,5-Diamino-6-(5'-triphosphoryl-3',4'-trihydroxy-2'-oxopentyl)-amino-4-oxopyrimidine (R04639, EC 3.5.4.16). Catalysed by GTP cyclohydrolase IA: folE.
5) 7,8-Dihydroneopterin 3'-triphosphate => Dihydroneopterin phosphate. Reaction R04638.
6) Dihydroneopterin phosphate => 7,8-Dihydroneopterin. Reaction R04621.
7) 7,8-Dihydroneopterin => 6-(Hydroxymethyl)-7,8-dihydropterin. 7,8-Dihydroneopterin <=> Glycolaldehyde + 6-(Hydroxymethyl)-7,8-dihydropterin (R03504, EC 4.1.2.25). Catalysed by 7,8-dihydroneopterin aldolase/epimerase/oxygenase: folB (MH1LPH_25970).
8) 6-(Hydroxymethyl)-7,8-dihydropterin => 6-Hydroxymethyl-7,8-dihydropterin diphosphate. ATP + 6-(Hydroxymethyl)-7,8-dihydropterin <=> AMP + 6-Hydroxymethyl-7,8-dihydropterin diphosphate (R03503, EC 2.7.6.3). Catalysed by 2-amino-4-hydroxy-6-hydroxymethyldihydropteridine diphosphokinase: folK (MH1LPH_25960).
9) From the product of step 7: 6-(Hydroxymethyl)-7,8-dihydropterin => Dihydropteroate. 6-(Hydroxymethyl)-7,8-dihydropterin + 4-Aminobenzoate <=> Dihydropteroate + H2O (R03066, EC 2.5.1.15). Catalysed by dihydropteroate synthase: folP (MH1LPH_25920).
10) From the product of step 8: 6-Hydroxymethyl-7,8-dihydropterin diphosphate => Dihydropteroate. 6-Hydroxymethyl-7,8-dihydropterin diphosphate + 4-Aminobenzoate <=> Diphosphate + Dihydropteroate (R03067, EC 2.5.1.15). Catalysed by dihydropteroate synthase: folP.
11) Dihydropteroate => Dihydrofolate. ATP + Dihydropteroate + L-Glutamate <=> ADP + Orthophosphate + Dihydrofolate (R02237, EC 6.3.2.12, 6.3.2.17). Catalysed by dihydrofolate synthase / folylpolyglutamate synthase: folC1 (MH1LPH_18490), folC2 (MH1LPH_25940).
12) Dihydrofolate <=> Tetrahydrofolate. Tetrahydrofolate + NAD+ <=> Dihydrofolate + NADH + H+ (R00936, EC 1.5.1.3). Catalysed by dihydrofolate reductase: dfrA (MH1LPH_14240). Alternatively: Tetrahydrofolate + NADP+ <=> Dihydrofolate + NADPH + H+ (R00939, EC 1.5.1.3). Catalysed by dihydrofolate reductase: dfrA.

Further reactions:
* 7,8-Dihydroneopterin => 7,8-Dihydroxanthopterin. 7,8-Dihydroneopterin + Oxygen <=> 7,8-Dihydroxanthopterin + Formate + Glycolaldehyde (R11037, EC 1.13.11.81). Catalysed by 7,8-dihydroneopterin aldolase/epimerase/oxygenase: folB.
* 7,8-Dihydroneopterin <=> 7,8-Dihydromonapterin (R11073, EC 5.1.99.8). Catalysed by 7,8-dihydroneopterin aldolase/epimerase/oxygenase: folB.
* Dihydrofolate <=> Folate. Dihydrofolate + NAD+ <=> Folate + NADH + H+ (R02235, EC 1.5.1.3). Catalysed by dihydrofolate reductase: dfrA.
* Folate => Tetrahydrofolate. Tetrahydrofolate + 2 NAD+ <=> Folate + 2 NADH + 2 H+ (R00937, EC 1.5.1.3). Catalysed by dihydrofolate reductase: dfrA.
* Tetrahydrofolate <=> THF-L-glutamate. ATP + Tetrahydrofolate + L-Glutamate <=> ADP + Orthophosphate + THF-L-glutamate (R00942, EC 6.3.2.17). Catalysed by dihydrofolate synthase / folylpolyglutamate synthase: folC1, folC2.
* Folate => Tetrahydrofolate. Tetrahydrofolate + 2 NADP+ <=> Folate + 2 NADPH + 2 H+ (R00940, EC 1.5.1.3). Catalysed by dihydrofolate reductase: dfrA.
* Dihydrofolate <=> Folate. Dihydrofolate + NADP+ <=> Folate + NADPH + H+ (R02236, EC 1.5.1.3). Catalysed by dihydrofolate reductase: dfrA.
* 7,8-Dihydrobiopterin => Tetrahydrobiopterin. Tetrahydrobiopterin + NADP+ <=> 7,8-Dihydrobiopterin + NADPH + H+ (R11765, EC 1.5.1.3). Catalysed by dihydrofolate reductase: dfrA.
* THF-polyglutamate <=> THF-polyglutamate. ATP + THF-polyglutamate(n) + L-Glutamate <=> ADP + Orthophosphate + THF-polyglutamate(n+1) (R04241, EC 6.3.2.17). Catalysed by dihydrofolate synthase / folylpolyglutamate synthase: folC1, folC2.
